Carbapenem biosynthesis - Sulfurimonas diazotrophicus
KEGG pathway sdiz00332
Organism: Sulfurimonas diazotrophicus (Prokaryotes > Bacteria > Campylobacterota > Sulfurimonas)
Projected from a reference pathway through KEGG orthologs, so not all of it need apply to this organism.
Only part of this genome's gene assignments is listed here.
Class: Metabolism > Biosynthesis of other secondary metabolites

[Reactions]
  L-Glutamate => L-Glutamyl 5-phosphate. ATP + L-Glutamate <=> ADP + L-Glutamyl 5-phosphate (R00239, EC 2.7.2.11). Catalysed by glutamate 5-kinase: proB (WCY31_00115), proB (WCY31_02160), proB (WCY31_03905).
